# RNA degradation - Bartonella krasnovii OE 1-1
KEGG pathway barn03018
Organism: Bartonella krasnovii OE 1-1 (Prokaryotes > Bacteria > Alphaproteobacteria > Bartonella)
Projected from a reference pathway through KEGG orthologs, so not all of it need apply to this organism.
Class: Genetic Information Processing > Folding, sorting and degradation

The correct processing, quality control and turnover of cellular RNA molecules are critical to many aspects in the expression of genetic information. In eukaryotes, two major pathways of mRNA decay exist and both pathways are initiated by poly(A) shortening of the mRNA. In the 5' to 3' pathway, this is followed by decapping which then permits the 5' to 3' exonucleolytic degradation of transcripts. In the 3' to 5' pathway, the exosome, a large multisubunit complex, plays a key role. The exosome exists in archaeal cells, too. In bacteria, endoribonuclease E, a key enzyme involved in RNA decay and processing, organizes a protein complex called degradosome. RNase E or R interacts with the phosphate-dependent exoribonuclease polynucleotide phosphorylase, DEAD-box helicases, and additional factors in the RNA-degrading complex.

Genes
  D1092_00290: RNA pyrophosphohydrolase [K08311; EC 3.6.1.-]
  D1092_04085: Rne/Rng family ribonuclease [K08300; EC 3.1.26.12]
  D1092_02310: phosphopyruvate hydratase [K01689; EC 4.2.1.11]
  pnp (D1092_00510): polyribonucleotide nucleotidyltransferase [K00962; EC 2.7.7.8]
  D1092_05355: DEAD/DEAH box helicase [K11927; EC 5.6.2.7]
  rnr (D1092_04400): ribonuclease R [K12573; EC 3.1.13.1]
  D1092_08690: transcription termination factor Rho [K03628]
  D1092_04050: ribonuclease J [K12574; EC 3.1.-.-]
  dnaK (D1092_08985): molecular chaperone DnaK [K04043]
  groL (D1092_07315): chaperonin GroEL [K04077; EC 5.6.1.7]
  hfq (D1092_04885): RNA chaperone Hfq [K03666]
  D1092_03375: RNA degradosome polyphosphate kinase [K00937; EC 2.7.4.1]
  D1092_01710: CCA tRNA nucleotidyltransferase [K00970; EC 2.7.7.19]
